Carbapenem biosynthesis - Aeribacillus composti
KEGG pathway acop00332
Organism: Aeribacillus composti (Prokaryotes > Bacteria > Bacilli > Aeribacillus)
Derived from the reference map by orthology, which does not show that the pathway is active here.
Class: Metabolism > Biosynthesis of other secondary metabolites

Reactions:
  L-Glutamate => L-Glutamyl 5-phosphate. ATP + L-Glutamate <=> ADP + L-Glutamyl 5-phosphate (R00239, EC 2.7.2.11). Catalysed by glutamate 5-kinase: proB (RI196_15190).
  L-Glutamyl 5-phosphate => L-Glutamate 5-semialdehyde. L-Glutamate 5-semialdehyde + Orthophosphate + NADP+ <=> L-Glutamyl 5-phosphate + NADPH + H+ (R03313, EC 1.2.1.41). Catalysed by glutamate-5-semialdehyde dehydrogenase: RI196_15185.
